LOC_Os09g13940 targets (part 3 of 3)
Oryza sativa Japonica Group, PlantRegMap

Family: ERF
Method: promoter motif matches that lie in conserved elements or pass the FunTFBS conservation filter

Targets with a motif in a conserved element, continued:
LOC_Os03g60920 LOC_Os03g60930 LOC_Os03g60950 LOC_Os03g61019 LOC_Os03g61130 LOC_Os03g61140 LOC_Os03g61330 LOC_Os03g61340 LOC_Os03g61470 LOC_Os03g61480 LOC_Os03g61550 LOC_Os03g62070 LOC_Os03g62110 LOC_Os03g62160 LOC_Os03g62230 LOC_Os03g62420 LOC_Os03g62480 LOC_Os03g62650 LOC_Os03g62680 LOC_Os03g62690 LOC_Os03g63290 LOC_Os03g63410 LOC_Os03g63420 LOC_Os03g63550 LOC_Os03g63554
LOC_Os03g63580 LOC_Os03g63650 LOC_Os03g63680 LOC_Os03g63910 LOC_Os03g64350 LOC_Os03g64370 LOC_Os04g01290 LOC_Os04g01520 LOC_Os04g01910 LOC_Os04g01980 LOC_Os04g02560 LOC_Os04g02570 LOC_Os04g02670 LOC_Os04g02690 LOC_Os04g04030 LOC_Os04g04300 LOC_Os04g04310 LOC_Os04g04320 LOC_Os04g08060 LOC_Os04g08815 LOC_Os04g09450 LOC_Os04g10690 LOC_Os04g11956 LOC_Os04g12480 LOC_Os04g14140
LOC_Os04g14370 LOC_Os04g14510 LOC_Os04g14680 LOC_Os04g16670 LOC_Os04g17064 LOC_Os04g17080 LOC_Os04g17120 LOC_Os04g17130 LOC_Os04g17700 LOC_Os04g18790 LOC_Os04g18800 LOC_Os04g19700 LOC_Os04g19850 LOC_Os04g20630 LOC_Os04g20930 LOC_Os04g21360 LOC_Os04g21720 LOC_Os04g22060 LOC_Os04g23180 LOC_Os04g23210 LOC_Os04g24410 LOC_Os04g24520 LOC_Os04g24610 LOC_Os04g25960 LOC_Os04g26870
LOC_Os04g26890 LOC_Os04g28180 LOC_Os04g28300 LOC_Os04g30020 LOC_Os04g30780 LOC_Os04g31190 LOC_Os04g31804 LOC_Os04g31910 LOC_Os04g31950 LOC_Os04g32090 LOC_Os04g32120 LOC_Os04g32300 LOC_Os04g32590 LOC_Os04g32600 LOC_Os04g32760 LOC_Os04g32870 LOC_Os04g33210 LOC_Os04g33280 LOC_Os04g33480 LOC_Os04g33670 LOC_Os04g33710 LOC_Os04g33720 LOC_Os04g33840 LOC_Os04g33980 LOC_Os04g34100
LOC_Os04g34670 LOC_Os04g34930 LOC_Os04g34970 LOC_Os04g35090 LOC_Os04g35200 LOC_Os04g35250 LOC_Os04g35260 LOC_Os04g35290 LOC_Os04g35300 LOC_Os04g35530 LOC_Os04g35650 LOC_Os04g35760 LOC_Os04g36050 LOC_Os04g36600 LOC_Os04g36720 LOC_Os04g36770 LOC_Os04g36850 LOC_Os04g36859 LOC_Os04g36880 LOC_Os04g37520 LOC_Os04g37690 LOC_Os04g37960 LOC_Os04g38000 LOC_Os04g38250 LOC_Os04g38330
LOC_Os04g38480 LOC_Os04g38700 LOC_Os04g38930 LOC_Os04g39050 LOC_Os04g39160 LOC_Os04g39220 LOC_Os04g39260 LOC_Os04g39650 LOC_Os04g39770 LOC_Os04g40320 LOC_Os04g40750 LOC_Os04g40840 LOC_Os04g40850 LOC_Os04g40880 LOC_Os04g40900 LOC_Os04g41020 LOC_Os04g41050 LOC_Os04g41280 LOC_Os04g41580 LOC_Os04g41800 LOC_Os04g42030 LOC_Os04g42280 LOC_Os04g42600 LOC_Os04g42870 LOC_Os04g42880
LOC_Os04g43030 LOC_Os04g43140 LOC_Os04g43164 LOC_Os04g43370 LOC_Os04g43580 LOC_Os04g43650 LOC_Os04g43690 LOC_Os04g43700 LOC_Os04g43922 LOC_Os04g44060 LOC_Os04g44110 LOC_Os04g44290 LOC_Os04g44670 LOC_Os04g44710 LOC_Os04g44760 LOC_Os04g44780 LOC_Os04g44810 LOC_Os04g45610 LOC_Os04g45821 LOC_Os04g45940 LOC_Os04g46110 LOC_Os04g46170 LOC_Os04g46310 LOC_Os04g46370 LOC_Os04g46380
LOC_Os04g47110 LOC_Os04g47270 LOC_Os04g47280 LOC_Os04g47590 LOC_Os04g47640 LOC_Os04g47830 LOC_Os04g48140 LOC_Os04g48330 LOC_Os04g48840 LOC_Os04g49500 LOC_Os04g50090 LOC_Os04g50212 LOC_Os04g50660 LOC_Os04g50730 LOC_Os04g50760 LOC_Os04g50790 LOC_Os04g50990 LOC_Os04g51130 LOC_Os04g51280 LOC_Os04g51630 LOC_Os04g51680 LOC_Os04g51700 LOC_Os04g51770 LOC_Os04g51792 LOC_Os04g51900
LOC_Os04g51960 LOC_Os04g51990 LOC_Os04g52060 LOC_Os04g52074 LOC_Os04g52130 LOC_Os04g52164 LOC_Os04g52180 LOC_Os04g52300 LOC_Os04g52420 LOC_Os04g52560 LOC_Os04g52580 LOC_Os04g52800 LOC_Os04g52850 LOC_Os04g53170 LOC_Os04g53330 LOC_Os04g53340 LOC_Os04g53380 LOC_Os04g53440 LOC_Os04g53612 LOC_Os04g53620 LOC_Os04g53670 LOC_Os04g53730 LOC_Os04g54410 LOC_Os04g54420 LOC_Os04g54490
LOC_Os04g54610 LOC_Os04g54850 LOC_Os04g55700 LOC_Os04g55860 LOC_Os04g56320 LOC_Os04g56350 LOC_Os04g56440 LOC_Os04g56640 LOC_Os04g56654 LOC_Os04g56710 LOC_Os04g57140 LOC_Os04g57150 LOC_Os04g57190 LOC_Os04g57370 LOC_Os04g57880 LOC_Os04g58130 LOC_Os04g58720 LOC_Os04g58780 LOC_Os04g58790 LOC_Os04g58970 LOC_Os04g58980 LOC_Os04g59030 LOC_Os04g59460 LOC_Os05g01190 LOC_Os05g01230
LOC_Os05g01470 LOC_Os05g01920 LOC_Os05g01994 LOC_Os05g02050 LOC_Os05g02730 LOC_Os05g03000 LOC_Os05g03150 LOC_Os05g03160 LOC_Os05g03200 LOC_Os05g03550 LOC_Os05g03620 LOC_Os05g03865 LOC_Os05g04160 LOC_Os05g04210 LOC_Os05g04850 LOC_Os05g04940 LOC_Os05g05220 LOC_Os05g05260 LOC_Os05g05320 LOC_Os05g05370 LOC_Os05g05500 LOC_Os05g05560 LOC_Os05g05580 LOC_Os05g05690 LOC_Os05g05840
LOC_Os05g06014 LOC_Os05g06110 LOC_Os05g06140 LOC_Os05g06310 LOC_Os05g06320 LOC_Os05g06380 LOC_Os05g06460 LOC_Os05g06470 LOC_Os05g06770 LOC_Os05g06840 LOC_Os05g07000 LOC_Os05g07030 LOC_Os05g07270 LOC_Os05g07632 LOC_Os05g07700 LOC_Os05g07900 LOC_Os05g08440 LOC_Os05g08570 LOC_Os05g08590 LOC_Os05g09360 LOC_Os05g09580 LOC_Os05g09640 LOC_Os05g10330 LOC_Os05g11460 LOC_Os05g11810
LOC_Os05g11980 LOC_Os05g13530 LOC_Os05g13680 LOC_Os05g13950 LOC_Os05g13960 LOC_Os05g14030 LOC_Os05g15360 LOC_Os05g16250 LOC_Os05g19280 LOC_Os05g19370 LOC_Os05g22260 LOC_Os05g22670 LOC_Os05g22970 LOC_Os05g23430 LOC_Os05g23440 LOC_Os05g23600 LOC_Os05g24210 LOC_Os05g25030 LOC_Os05g25070 LOC_Os05g25560 LOC_Os05g25580 LOC_Os05g25930 LOC_Os05g26660 LOC_Os05g28280 LOC_Os05g28720
LOC_Os05g28750 LOC_Os05g29676 LOC_Os05g30790 LOC_Os05g30920 LOC_Os05g31160 LOC_Os05g31480 LOC_Os05g32070 LOC_Os05g32140 LOC_Os05g32170 LOC_Os05g32190 LOC_Os05g32270 LOC_Os05g32330 LOC_Os05g32730 LOC_Os05g32850 LOC_Os05g33050 LOC_Os05g33230 LOC_Os05g33390 LOC_Os05g33460 LOC_Os05g33610 LOC_Os05g34040 LOC_Os05g34070 LOC_Os05g34730 LOC_Os05g34770 LOC_Os05g35170 LOC_Os05g35580
LOC_Os05g35800 LOC_Os05g36140 LOC_Os05g36900 LOC_Os05g37050 LOC_Os05g37160 LOC_Os05g37170 LOC_Os05g37340 LOC_Os05g37910 LOC_Os05g38040 LOC_Os05g38190 LOC_Os05g38390 LOC_Os05g38520 LOC_Os05g38720 LOC_Os05g38820 LOC_Os05g38860 LOC_Os05g39080 LOC_Os05g39520 LOC_Os05g39800 LOC_Os05g39880 LOC_Os05g40030 LOC_Os05g40180 LOC_Os05g40740 LOC_Os05g41250 LOC_Os05g41300 LOC_Os05g41530
LOC_Os05g41640 LOC_Os05g41720 LOC_Os05g41760 LOC_Os05g41780 LOC_Os05g41910 LOC_Os05g42010 LOC_Os05g42110 LOC_Os05g42120 LOC_Os05g42230 LOC_Os05g43180 LOC_Os05g43650 LOC_Os05g43680 LOC_Os05g44020 LOC_Os05g44350 LOC_Os05g44390 LOC_Os05g45280 LOC_Os05g45540 LOC_Os05g45580 LOC_Os05g45610 LOC_Os05g45920 LOC_Os05g46040 LOC_Os05g46220 LOC_Os05g46260 LOC_Os05g46280 LOC_Os05g46290
LOC_Os05g47630 LOC_Os05g47830 LOC_Os05g48260 LOC_Os05g48290 LOC_Os05g48340 LOC_Os05g48360 LOC_Os05g48370 LOC_Os05g48422 LOC_Os05g48940 LOC_Os05g49030 LOC_Os05g49130 LOC_Os05g49150 LOC_Os05g49260 LOC_Os05g49320 LOC_Os05g49760 LOC_Os05g49790 LOC_Os05g50090 LOC_Os05g50220 LOC_Os05g50360 LOC_Os05g50460 LOC_Os05g50700 LOC_Os05g50840 LOC_Os05g50930 LOC_Os05g51810 LOC_Os05g51820
LOC_Os06g01180 LOC_Os06g01370 LOC_Os06g01810 LOC_Os06g01960 LOC_Os06g02480 LOC_Os06g02590 LOC_Os06g02610 LOC_Os06g03630 LOC_Os06g03676 LOC_Os06g03720 LOC_Os06g03980 LOC_Os06g04000 LOC_Os06g04040 LOC_Os06g04150 LOC_Os06g04190 LOC_Os06g04600 LOC_Os06g04620 LOC_Os06g04722 LOC_Os06g05090 LOC_Os06g05350 LOC_Os06g05740 LOC_Os06g05750 LOC_Os06g06480 LOC_Os06g06730 LOC_Os06g06740
LOC_Os06g06770 LOC_Os06g07060 LOC_Os06g07090 LOC_Os06g07160 LOC_Os06g07210 LOC_Os06g07350 LOC_Os06g07390 LOC_Os06g07480 LOC_Os06g07620 LOC_Os06g07878 LOC_Os06g07978 LOC_Os06g08005 LOC_Os06g08250 LOC_Os06g08500 LOC_Os06g08760 LOC_Os06g09380 LOC_Os06g09660 LOC_Os06g09679 LOC_Os06g09830 LOC_Os06g09840 LOC_Os06g09930 LOC_Os06g10220 LOC_Os06g10420 LOC_Os06g10600 LOC_Os06g10800
LOC_Os06g10810 LOC_Os06g10940 LOC_Os06g10970 LOC_Os06g11330 LOC_Os06g11420 LOC_Os06g11640 LOC_Os06g12050 LOC_Os06g12200 LOC_Os06g12210 LOC_Os06g12370 LOC_Os06g12530 LOC_Os06g12660 LOC_Os06g12940 LOC_Os06g13000 LOC_Os06g13010 LOC_Os06g13020 LOC_Os06g13060 LOC_Os06g13090 LOC_Os06g13650 LOC_Os06g14170 LOC_Os06g14630 LOC_Os06g14750 LOC_Os06g15600 LOC_Os06g15995 LOC_Os06g16450
LOC_Os06g16980 LOC_Os06g17090 LOC_Os06g17830 LOC_Os06g17880 LOC_Os06g17920 LOC_Os06g18160 LOC_Os06g19380 LOC_Os06g19460 LOC_Os06g19730 LOC_Os06g20030 LOC_Os06g20050 LOC_Os06g20354 LOC_Os06g20620 LOC_Os06g21480 LOC_Os06g22070 LOC_Os06g22120 LOC_Os06g22130 LOC_Os06g22140 LOC_Os06g22390 LOC_Os06g23810 LOC_Os06g24370 LOC_Os06g24500 LOC_Os06g26270 LOC_Os06g27860 LOC_Os06g28770
LOC_Os06g29430 LOC_Os06g30020 LOC_Os06g30230 LOC_Os06g30920 LOC_Os06g33170 LOC_Os06g33520 LOC_Os06g34910 LOC_Os06g35470 LOC_Os06g36040 LOC_Os06g36160 LOC_Os06g36170 LOC_Os06g36250 LOC_Os06g36760 LOC_Os06g36880 LOC_Os06g36910 LOC_Os06g36940 LOC_Os06g37070 LOC_Os06g37190 LOC_Os06g37640 LOC_Os06g38950 LOC_Os06g39660 LOC_Os06g39880 LOC_Os06g40020 LOC_Os06g40200 LOC_Os06g40510
LOC_Os06g40600 LOC_Os06g41040 LOC_Os06g41050 LOC_Os06g41060 LOC_Os06g41520 LOC_Os06g41600 LOC_Os06g41910 LOC_Os06g41990 LOC_Os06g42210 LOC_Os06g42280 LOC_Os06g42430 LOC_Os06g43060 LOC_Os06g43850 LOC_Os06g44100 LOC_Os06g44150 LOC_Os06g44240 LOC_Os06g44870 LOC_Os06g44980 LOC_Os06g45040 LOC_Os06g45060 LOC_Os06g45070 LOC_Os06g45250 LOC_Os06g45660 LOC_Os06g45670 LOC_Os06g45800
LOC_Os06g46240 LOC_Os06g46540 LOC_Os06g46870 LOC_Os06g47120 LOC_Os06g47130 LOC_Os06g47270 LOC_Os06g47290 LOC_Os06g47350 LOC_Os06g47690 LOC_Os06g47830 LOC_Os06g47834 LOC_Os06g48065 LOC_Os06g48290 LOC_Os06g48750 LOC_Os06g49070 LOC_Os06g49120 LOC_Os06g49290 LOC_Os06g49505 LOC_Os06g49520 LOC_Os06g49530 LOC_Os06g49640 LOC_Os06g49870 LOC_Os06g50090 LOC_Os06g50154 LOC_Os06g50170
LOC_Os06g50970 LOC_Os06g51160 LOC_Os06g51500 LOC_Os07g01200 LOC_Os07g01320 LOC_Os07g01760 LOC_Os07g01920 LOC_Os07g01930 LOC_Os07g02120 LOC_Os07g02140 LOC_Os07g02340 LOC_Os07g02460 LOC_Os07g02780 LOC_Os07g02950 LOC_Os07g02960 LOC_Os07g03190 LOC_Os07g03260 LOC_Os07g03328 LOC_Os07g03368 LOC_Os07g03418 LOC_Os07g04530 LOC_Os07g05110 LOC_Os07g05190 LOC_Os07g05210 LOC_Os07g05560
LOC_Os07g05580 LOC_Os07g05680 LOC_Os07g05700 LOC_Os07g05740 LOC_Os07g06070 LOC_Os07g06410 LOC_Os07g06440 LOC_Os07g06450 LOC_Os07g06460 LOC_Os07g06890 LOC_Os07g07210 LOC_Os07g07320 LOC_Os07g07490 LOC_Os07g07709 LOC_Os07g08180 LOC_Os07g09530 LOC_Os07g09590 LOC_Os07g09620 LOC_Os07g09630 LOC_Os07g09710 LOC_Os07g10400 LOC_Os07g10540 LOC_Os07g10590 LOC_Os07g10610 LOC_Os07g10660
LOC_Os07g11440 LOC_Os07g12110 LOC_Os07g12320 LOC_Os07g12590 LOC_Os07g12640 LOC_Os07g12810 LOC_Os07g13460 LOC_Os07g13580 LOC_Os07g13590 LOC_Os07g13940 LOC_Os07g14630 LOC_Os07g15670 LOC_Os07g18050 LOC_Os07g19070 LOC_Os07g19470 LOC_Os07g19494 LOC_Os07g20170 LOC_Os07g22534 LOC_Os07g23244 LOC_Os07g23710 LOC_Os07g23720 LOC_Os07g25710 LOC_Os07g26640 LOC_Os07g26740 LOC_Os07g27650
LOC_Os07g28800 LOC_Os07g29440 LOC_Os07g30010 LOC_Os07g30154 LOC_Os07g30369 LOC_Os07g30469 LOC_Os07g30800 LOC_Os07g31340 LOC_Os07g31430 LOC_Os07g31720 LOC_Os07g31850 LOC_Os07g32440 LOC_Os07g32890 LOC_Os07g32900 LOC_Os07g33100 LOC_Os07g33370 LOC_Os07g33630 LOC_Os07g33898 LOC_Os07g33997 LOC_Os07g34390 LOC_Os07g34510 LOC_Os07g34730 LOC_Os07g34740 LOC_Os07g35720 LOC_Os07g35860
LOC_Os07g36090 LOC_Os07g36170 LOC_Os07g36200 LOC_Os07g36830 LOC_Os07g37060 LOC_Os07g37220 LOC_Os07g37560 LOC_Os07g37570 LOC_Os07g37680 LOC_Os07g37810 LOC_Os07g38010 LOC_Os07g38100 LOC_Os07g38150 LOC_Os07g38160 LOC_Os07g38290 LOC_Os07g38360 LOC_Os07g38540 LOC_Os07g38850 LOC_Os07g38900 LOC_Os07g39110 LOC_Os07g39290 LOC_Os07g39430 LOC_Os07g39530 LOC_Os07g39760 LOC_Os07g39800
LOC_Os07g39880 LOC_Os07g40320 LOC_Os07g40790 LOC_Os07g40930 LOC_Os07g41260 LOC_Os07g41564 LOC_Os07g41570 LOC_Os07g41710 LOC_Os07g41800 LOC_Os07g42324 LOC_Os07g42395 LOC_Os07g42770 LOC_Os07g42800 LOC_Os07g42950 LOC_Os07g43060 LOC_Os07g43310 LOC_Os07g43510 LOC_Os07g43540 LOC_Os07g43600 LOC_Os07g44050 LOC_Os07g44100 LOC_Os07g44190 LOC_Os07g44320 LOC_Os07g44700 LOC_Os07g44940
LOC_Os07g45195 LOC_Os07g45210 LOC_Os07g45300 LOC_Os07g45330 LOC_Os07g46150 LOC_Os07g46300 LOC_Os07g46440 LOC_Os07g46500 LOC_Os07g46600 LOC_Os07g46700 LOC_Os07g46740 LOC_Os07g46750 LOC_Os07g46770 LOC_Os07g46800 LOC_Os07g47260 LOC_Os07g47300 LOC_Os07g47350 LOC_Os07g47370 LOC_Os07g47380 LOC_Os07g47530 LOC_Os07g47580 LOC_Os07g47640 LOC_Os07g47780 LOC_Os07g48570 LOC_Os07g48790
LOC_Os07g48820 LOC_Os07g48950 LOC_Os07g49390 LOC_Os08g01770 LOC_Os08g01859 LOC_Os08g02080 LOC_Os08g02130 LOC_Os08g02340 LOC_Os08g02370 LOC_Os08g02410 LOC_Os08g02530 LOC_Os08g02640 LOC_Os08g03380 LOC_Os08g03390 LOC_Os08g03450 LOC_Os08g03460 LOC_Os08g04170 LOC_Os08g05140 LOC_Os08g05480 LOC_Os08g05530 LOC_Os08g05560 LOC_Os08g05810 LOC_Os08g05880 LOC_Os08g06230 LOC_Os08g06330
LOC_Os08g06344 LOC_Os08g06620 LOC_Os08g07020 LOC_Os08g07830 LOC_Os08g08120 LOC_Os08g08220 LOC_Os08g08230 LOC_Os08g08420 LOC_Os08g08740 LOC_Os08g09110 LOC_Os08g09180 LOC_Os08g09320 LOC_Os08g09940 LOC_Os08g10649 LOC_Os08g11310 LOC_Os08g11320 LOC_Os08g11660 LOC_Os08g12630 LOC_Os08g12850 LOC_Os08g13850 LOC_Os08g14220 LOC_Os08g14490 LOC_Os08g14650 LOC_Os08g15050 LOC_Os08g15080
LOC_Os08g15170 LOC_Os08g16310 LOC_Os08g16570 LOC_Os08g16780 LOC_Os08g16840 LOC_Os08g16910 LOC_Os08g17110 LOC_Os08g17610 LOC_Os08g17680 LOC_Os08g20120 LOC_Os08g20420 LOC_Os08g20480 LOC_Os08g20610 LOC_Os08g23460 LOC_Os08g23730 LOC_Os08g23780 LOC_Os08g24760 LOC_Os08g25090 LOC_Os08g25380 LOC_Os08g25390 LOC_Os08g25830 LOC_Os08g26544 LOC_Os08g27140 LOC_Os08g28090 LOC_Os08g28200
LOC_Os08g29370 LOC_Os08g29390 LOC_Os08g31080 LOC_Os08g31110 LOC_Os08g31270 LOC_Os08g31340 LOC_Os08g31700 LOC_Os08g32600 LOC_Os08g32910 LOC_Os08g33460 LOC_Os08g33720 LOC_Os08g33740 LOC_Os08g33920 LOC_Os08g34270 LOC_Os08g34560 LOC_Os08g34740 LOC_Os08g34750 LOC_Os08g34910 LOC_Os08g34960 LOC_Os08g35060 LOC_Os08g35080 LOC_Os08g35130 LOC_Os08g35180 LOC_Os08g35500 LOC_Os08g35750
LOC_Os08g36410 LOC_Os08g36550 LOC_Os08g36700 LOC_Os08g37250 LOC_Os08g37270 LOC_Os08g37290 LOC_Os08g37320 LOC_Os08g37380 LOC_Os08g37630 LOC_Os08g38160 LOC_Os08g38350 LOC_Os08g38610 LOC_Os08g39050 LOC_Os08g39480 LOC_Os08g40250 LOC_Os08g41010 LOC_Os08g41040 LOC_Os08g41350 LOC_Os08g41370 LOC_Os08g41420 LOC_Os08g41690 LOC_Os08g41740 LOC_Os08g42170 LOC_Os08g42950 LOC_Os08g43040
LOC_Os08g43080 LOC_Os08g43120 LOC_Os08g43150 LOC_Os08g43300 LOC_Os08g43410 LOC_Os08g44040 LOC_Os08g44240 LOC_Os08g44520 LOC_Os08g44530 LOC_Os08g44960 LOC_Os09g01360 LOC_Os09g01620 LOC_Os09g02530 LOC_Os09g04490 LOC_Os09g04670 LOC_Os09g07120 LOC_Os09g07300 LOC_Os09g07390 LOC_Os09g08150 LOC_Os09g08330 LOC_Os09g08430 LOC_Os09g09450 LOC_Os09g09460 LOC_Os09g10620 LOC_Os09g10710
LOC_Os09g11300 LOC_Os09g12560 LOC_Os09g12600 LOC_Os09g12730 LOC_Os09g13600 LOC_Os09g15320 LOC_Os09g15389 LOC_Os09g15810 LOC_Os09g15830 LOC_Os09g16070 LOC_Os09g17620 LOC_Os09g19880 LOC_Os09g19980 LOC_Os09g20020 LOC_Os09g20310 LOC_Os09g20490 LOC_Os09g20560 LOC_Os09g20820 LOC_Os09g21040 LOC_Os09g21100 LOC_Os09g21250 LOC_Os09g21460 LOC_Os09g21670 LOC_Os09g21780 LOC_Os09g21790
LOC_Os09g22550 LOC_Os09g23370 LOC_Os09g24190 LOC_Os09g24240 LOC_Os09g24440 LOC_Os09g24560 LOC_Os09g24570 LOC_Os09g24640 LOC_Os09g25040 LOC_Os09g25050 LOC_Os09g25314 LOC_Os09g25590 LOC_Os09g25600 LOC_Os09g25640 LOC_Os09g25945 LOC_Os09g25950 LOC_Os09g26580 LOC_Os09g26760 LOC_Os09g27250 LOC_Os09g27620 LOC_Os09g27690 LOC_Os09g27850 LOC_Os09g27980 LOC_Os09g28019 LOC_Os09g28560
LOC_Os09g28760 LOC_Os09g28810 LOC_Os09g29080 LOC_Os09g29350 LOC_Os09g29370 LOC_Os09g29380 LOC_Os09g29420 LOC_Os09g29550 LOC_Os09g29740 LOC_Os09g29750 LOC_Os09g29760 LOC_Os09g29990 LOC_Os09g30190 LOC_Os09g30290 LOC_Os09g30330 LOC_Os09g30410 LOC_Os09g31140 LOC_Os09g31280 LOC_Os09g31482 LOC_Os09g31522 LOC_Os09g31990 LOC_Os09g32020 LOC_Os09g32025 LOC_Os09g32190 LOC_Os09g32200
LOC_Os09g32240 LOC_Os09g32250 LOC_Os09g32430 LOC_Os09g32440 LOC_Os09g32800 LOC_Os09g32976 LOC_Os09g33830 LOC_Os09g34130 LOC_Os09g34190 LOC_Os09g34214 LOC_Os09g34330 LOC_Os09g34860 LOC_Os09g35670 LOC_Os09g35690 LOC_Os09g36080 LOC_Os09g36100 LOC_Os09g36180 LOC_Os09g36230 LOC_Os09g36430 LOC_Os09g36480 LOC_Os09g36510 LOC_Os09g36590 LOC_Os09g36660 LOC_Os09g36670 LOC_Os09g36690
LOC_Os09g36735 LOC_Os09g36820 LOC_Os09g36890 LOC_Os09g36900 LOC_Os09g36950 LOC_Os09g37949 LOC_Os09g38020 LOC_Os09g38050 LOC_Os09g38400 LOC_Os09g38540 LOC_Os09g38750 LOC_Os09g38755 LOC_Os09g39180 LOC_Os09g39380 LOC_Os09g39540 LOC_Os09g39550 LOC_Os09g39590 LOC_Os09g39594 LOC_Os09g39810 LOC_Os10g01060 LOC_Os10g01540 LOC_Os10g02509 LOC_Os10g04750 LOC_Os10g04770 LOC_Os10g05000
LOC_Os10g05050 LOC_Os10g06600 LOC_Os10g07420 LOC_Os10g08850 LOC_Os10g09710 LOC_Os10g10280 LOC_Os10g10350 LOC_Os10g10500 LOC_Os10g10980 LOC_Os10g11340 LOC_Os10g13800 LOC_Os10g17454 LOC_Os10g17470 LOC_Os10g17740 LOC_Os10g19190 LOC_Os10g20630 LOC_Os10g22580 LOC_Os10g23840 LOC_Os10g25210 LOC_Os10g25220 LOC_Os10g26650 LOC_Os10g26660 LOC_Os10g26670 LOC_Os10g26700 LOC_Os10g26859
LOC_Os10g27450 LOC_Os10g28330 LOC_Os10g28580 LOC_Os10g28665 LOC_Os10g29570 LOC_Os10g29690 LOC_Os10g30070 LOC_Os10g30590 LOC_Os10g30620 LOC_Os10g30750 LOC_Os10g30850 LOC_Os10g30860 LOC_Os10g30870 LOC_Os10g31000 LOC_Os10g31070 LOC_Os10g31790 LOC_Os10g31864 LOC_Os10g31900 LOC_Os10g31910 LOC_Os10g32780 LOC_Os10g32810 LOC_Os10g32860 LOC_Os10g32880 LOC_Os10g32920 LOC_Os10g33240
LOC_Os10g33770 LOC_Os10g34030 LOC_Os10g34071 LOC_Os10g34370 LOC_Os10g34430 LOC_Os10g34470 LOC_Os10g34990 LOC_Os10g35000 LOC_Os10g35140 LOC_Os10g35190 LOC_Os10g35950 LOC_Os10g36030 LOC_Os10g36229 LOC_Os10g36250 LOC_Os10g36260 LOC_Os10g36360 LOC_Os10g36610 LOC_Os10g36880 LOC_Os10g37060 LOC_Os10g37260 LOC_Os10g37490 LOC_Os10g37670 LOC_Os10g38920 LOC_Os10g39060 LOC_Os10g39520
LOC_Os10g39530 LOC_Os10g39710 LOC_Os10g40010 LOC_Os10g40060 LOC_Os10g40070 LOC_Os10g40324 LOC_Os10g40410 LOC_Os10g40540 LOC_Os10g41000 LOC_Os10g41190 LOC_Os10g41360 LOC_Os10g41440 LOC_Os10g41790 LOC_Os10g42080 LOC_Os10g42090 LOC_Os10g42100 LOC_Os10g42280 LOC_Os10g42500 LOC_Os10g42510 LOC_Os10g42540 LOC_Os10g42860 LOC_Os10g42950 LOC_Os11g01180 LOC_Os11g01390 LOC_Os11g01410
LOC_Os11g01594 LOC_Os11g01880 LOC_Os11g01890 LOC_Os11g02450 LOC_Os11g02640 LOC_Os11g02800 LOC_Os11g03400 LOC_Os11g03410 LOC_Os11g03450 LOC_Os11g03530 LOC_Os11g04050 LOC_Os11g04060 LOC_Os11g04070 LOC_Os11g04160 LOC_Os11g04330 LOC_Os11g04440 LOC_Os11g04900 LOC_Os11g05120 LOC_Os11g05320 LOC_Os11g05370 LOC_Os11g05556 LOC_Os11g06000 LOC_Os11g06030 LOC_Os11g06040 LOC_Os11g06590
LOC_Os11g06750 LOC_Os11g06780 LOC_Os11g06860 LOC_Os11g06930 LOC_Os11g07030 LOC_Os11g07070 LOC_Os11g07500 LOC_Os11g07510 LOC_Os11g08100 LOC_Os11g08940 LOC_Os11g08980 LOC_Os11g09140 LOC_Os11g10060 LOC_Os11g10330 LOC_Os11g11340 LOC_Os11g11520 LOC_Os11g13420 LOC_Os11g13940 LOC_Os11g14390 LOC_Os11g16420 LOC_Os11g17040 LOC_Os11g18890 LOC_Os11g19690 LOC_Os11g20554 LOC_Os11g20689
LOC_Os11g24500 LOC_Os11g25030 LOC_Os11g25454 LOC_Os11g25920 LOC_Os11g26150 LOC_Os11g26160 LOC_Os11g27530 LOC_Os11g28980 LOC_Os11g29230 LOC_Os11g29400 LOC_Os11g29810 LOC_Os11g30180 LOC_Os11g31100 LOC_Os11g31120 LOC_Os11g31630 LOC_Os11g32280 LOC_Os11g32480 LOC_Os11g33100 LOC_Os11g33120 LOC_Os11g33330 LOC_Os11g34200 LOC_Os11g35810 LOC_Os11g35870 LOC_Os11g36550 LOC_Os11g36700
LOC_Os11g36940 LOC_Os11g37070 LOC_Os11g37400 LOC_Os11g37930 LOC_Os11g37990 LOC_Os11g38590 LOC_Os11g39800 LOC_Os11g40390 LOC_Os11g41540 LOC_Os11g42420 LOC_Os11g43620 LOC_Os11g44260 LOC_Os11g44430 LOC_Os11g45030 LOC_Os11g45250 LOC_Os11g46300 LOC_Os11g47130 LOC_Os12g01180 LOC_Os12g01260 LOC_Os12g01400 LOC_Os12g01480 LOC_Os12g01574 LOC_Os12g01580 LOC_Os12g01690 LOC_Os12g01750
LOC_Os12g01922 LOC_Os12g01940 LOC_Os12g01950 LOC_Os12g02880 LOC_Os12g03090 LOC_Os12g03094 LOC_Os12g03170 LOC_Os12g03190 LOC_Os12g03880 LOC_Os12g04000 LOC_Os12g04130 LOC_Os12g04200 LOC_Os12g04210 LOC_Os12g04424 LOC_Os12g04934 LOC_Os12g05370 LOC_Os12g05380 LOC_Os12g05430 LOC_Os12g05620 LOC_Os12g05770 LOC_Os12g06650 LOC_Os12g07060 LOC_Os12g07190 LOC_Os12g07450 LOC_Os12g07830
LOC_Os12g08150 LOC_Os12g08160 LOC_Os12g08210 LOC_Os12g08220 LOC_Os12g08820 LOC_Os12g09080 LOC_Os12g09140 LOC_Os12g09280 LOC_Os12g09290 LOC_Os12g09610 LOC_Os12g10184 LOC_Os12g10200 LOC_Os12g10690 LOC_Os12g13150 LOC_Os12g13720 LOC_Os12g13900 LOC_Os12g16640 LOC_Os12g17550 LOC_Os12g18130 LOC_Os12g18140 LOC_Os12g18770 LOC_Os12g21798 LOC_Os12g23150 LOC_Os12g23520 LOC_Os12g24170
LOC_Os12g24240 LOC_Os12g24250 LOC_Os12g25440 LOC_Os12g29350 LOC_Os12g29670 LOC_Os12g30610 LOC_Os12g30620 LOC_Os12g31380 LOC_Os12g31560 LOC_Os12g31640 LOC_Os12g31840 LOC_Os12g32250 LOC_Os12g32280 LOC_Os12g32284 LOC_Os12g32374 LOC_Os12g32960 LOC_Os12g33020 LOC_Os12g33580 LOC_Os12g34330 LOC_Os12g34340 LOC_Os12g34380 LOC_Os12g34500 LOC_Os12g34840 LOC_Os12g34874 LOC_Os12g36800
LOC_Os12g36980 LOC_Os12g37415 LOC_Os12g37419 LOC_Os12g37519 LOC_Os12g37620 LOC_Os12g37640 LOC_Os12g37730 LOC_Os12g37890 LOC_Os12g38230 LOC_Os12g38300 LOC_Os12g38630 LOC_Os12g38650 LOC_Os12g38660 LOC_Os12g38670 LOC_Os12g39130 LOC_Os12g39340 LOC_Os12g39350 LOC_Os12g39650 LOC_Os12g39690 LOC_Os12g39870 LOC_Os12g39950 LOC_Os12g40130 LOC_Os12g40180 LOC_Os12g40279 LOC_Os12g40770
LOC_Os12g41670 LOC_Os12g41715 LOC_Os12g41930 LOC_Os12g42120 LOC_Os12g42140 LOC_Os12g42150 LOC_Os12g42260 LOC_Os12g42650 LOC_Os12g42660 LOC_Os12g43120 LOC_Os12g44160
